One subsystem of Path2Models BMID000000142467, a genome-scale metabolic model of Oryza sativa subsp. japonica: 19 reactions and 48 genes.
The model assigns no subsystems; reactions are grouped by the KEGG pathway of their KEGG reaction, so a group may be only a fragment of its pathway. Arrows are two-way because the pipeline did not curate directions.

- D-fructofuranose 1,6-bisphosphate(4-) <=> D-glyceraldehyde 3-phosphate + glycerone phosphate in the intracellular. D-fructose-1,6-bisphosphate D-glyceraldehyde-3-phosphate-lyase (glycerone-phosphate-forming) (EC 4.1.2.13), encoded by Os01t0118000_01 or Os01t0905800_01 or Os05t0402700_01 or Os06t0608700_01 or Os08t0120600_01 or Os10t0163340_01 or Os11t0171300_01.
- sedoheptulose 7-phosphate(2-) + D-glyceraldehyde 3-phosphate <=> D-xylulose 5-phosphate(2-) + D-ribose 5-phosphate in the intracellular. Sedoheptulose-7-phosphate:D-glyceraldehyde-3-phosphate glycolaldehyde transferase (EC 2.2.1.1), encoded by Os04t0266900_01 or Os06t0133800_01.
- H(+) + AMP + 5-phosphoribosyl diphosphate <=> ATP + D-ribose 5-phosphate in the intracellular. ATP:D-ribose-5-phosphate diphosphotransferase (EC 2.7.6.1), encoded by Os02t0127700_02 or Os06t0617800_01.
- H(+) + ADP + D-ribose 5-phosphate <=> ATP + beta-D-ribose in the intracellular. ATP:D-ribose 5-phosphotransferase (EC 2.7.1.15), encoded by Os01t0665400_01.
- D-ribulose 5-phosphate(2-) <=> D-ribose 5-phosphate in the intracellular. D-ribose-5-phosphate aldose-ketose-isomerase (EC 5.3.1.20, 5.3.1.6), encoded by Os04t0306400_01 or Os07t0176900_01.
- alpha-D-ribose 1-phosphate(2-) <=> D-ribose 5-phosphate in the intracellular. D-Ribose 1,5-phosphomutase (EC 5.4.2.2, 5.4.2.7), encoded by Os03t0712700_01 or Os10t0189100_01.
- D-xylulose 5-phosphate(2-) <=> D-ribulose 5-phosphate(2-) in the intracellular. D-Ribulose-5-phosphate 3-epimerase (EC 5.1.3.1), encoded by Os03t0169100_01 or Os09t0505700_02.
- CO(2) + D-ribulose 5-phosphate(2-) + NADPH <=> 6-phosphonatooxy-D-gluconate + NADP(+) in the intracellular. 6-phospho-D-gluconate:NADP+ 2-oxidoreductase (decarboxylating) (EC 1.1.1.-, 1.1.1.44), encoded by Os06t0111500_01 or Os11t0484500_01.
- H2O + 6-O-phosphono-D-glucono-1,5-lactone <=> H(+) + 6-phosphonatooxy-D-gluconate in the intracellular. 6-Phospho-D-glucono-1,5-lactone lactonohydrolase (EC 3.1.1.31), encoded by Os03t0416500_01 or Os07t0604000_01 or Os08t0547100_02 or Os09t0529100_01.
- H(+) + 6-phosphonatooxy-D-gluconate + ADP <=> ATP + D-gluconate in the intracellular. ATP:D-Gluconate 6-phosphotransferase (EC 2.7.1.12), encoded by Os06t0114650_01.
- H(+) + 6-O-phosphono-D-glucono-1,5-lactone + NADPH <=> NADP(+) + beta-D-glucose 6-phosphate(2-) in the intracellular. D-glucose-6-phosphate:NADP+ 1-oxidoreductase (EC 1.1.1.49), encoded by Os02t0600400_01 or Os03t0318500_01 or Os03t0412800_01 or Os04t0485300_01 or Os07t0406300_02.
- alpha-D-glucose 6-phosphate(2-) <=> beta-D-glucose 6-phosphate(2-) in the intracellular. alpha-D-Glucose 6-phosphate ketol-isomerase (EC 5.1.3.15, 5.3.1.9), encoded by Os03t0776000_01 or Os06t0256500_01 or Os08t0478800_01 or Os09t0465600_01 or Os01t0658700_01 or Os04t0658000_02 or Os08t0241600_01.
- D-xylulose 5-phosphate(2-) + D-erythrose 4-phosphate(2-) <=> D-glyceraldehyde 3-phosphate + beta-D-fructofuranose 6-phosphate(2-) in the intracellular. D-Fructose 6-phosphate:D-glyceraldehyde-3-phosphate glycolaldehyde transferase (EC 2.2.1.1), encoded by Os04t0266900_01 or Os06t0133800_01.
- D-erythrose 4-phosphate(2-) + beta-D-fructofuranose 6-phosphate(2-) <=> sedoheptulose 7-phosphate(2-) + D-glyceraldehyde 3-phosphate in the intracellular. sedoheptulose-7-phosphate:D-glyceraldehyde-3-phosphate glyceronetransferase (EC 2.2.1.2), encoded by Os01t0926300_01 or Os08t0154300_01.
- H(+) + D-fructofuranose 1,6-bisphosphate(4-) + ADP <=> ATP + beta-D-fructofuranose 6-phosphate(2-) in the intracellular. ATP:D-fructose-6-phosphate 1-phosphotransferase (EC 2.7.1.11), encoded by Os01t0191700_01 or Os04t0469500_01 or Os05t0524400_01 or Os09t0415800_01 or Os09t0479800_01 or Os10t0405600_01 or Os01t0866400_01 or Os03t0267300_01 or Os06t0664200_01.
- H2O + D-fructofuranose 1,6-bisphosphate(4-) <=> beta-D-fructofuranose 6-phosphate(2-) + phosphate in the intracellular. D-Fructose-1,6-bisphosphate 1-phosphohydrolase (EC 3.1.3.11), encoded by Os01t0866400_01 or Os03t0267300_01 or Os06t0664200_01 or Os01t0191700_01 or Os04t0469500_01 or Os05t0524400_01 or Os09t0415800_01 or Os09t0479800_01 or Os10t0405600_01.
- beta-D-fructofuranose 6-phosphate(2-) <=> alpha-D-glucose 6-phosphate(2-) in the intracellular. alpha-D-Glucose 6-phosphate ketol-isomerase (EC 5.3.1.9), encoded by Os03t0776000_01 or Os06t0256500_01 or Os08t0478800_01 or Os09t0465600_01.
- H(+) + AMP + D-fructofuranose 1,6-bisphosphate(4-) <=> ADP + beta-D-fructofuranose 6-phosphate(2-) in the intracellular. ADP:D-fructose-6-phosphate 1-phosphotransferase (EC 2.7.1.146), encoded by Os01t0191700_01 or Os01t0866400_01 or Os03t0267300_01 or Os04t0469500_01 or Os05t0524400_01 or Os06t0664200_01 or Os09t0415800_01 or Os09t0479800_01 or Os10t0405600_01.
- H(+) + 2-deoxy-D-ribofuranose 5-phosphate(2-) + ADP <=> ATP + Deoxyribose in the intracellular. R02750 (EC 2.7.1.15), encoded by Os01t0665400_01.

Subsystem: Pentose phosphate pathway